# Cellular respiration > oxidative phosphorylation > NADH dehydrogenase complex > non-core modules > alpha subcomplex > component NDUFA5

Organism: Dioscorea dumetorum
Source: MapMan bin assignment (PLAZA 5.0)

Genes assigned to this bin (2):
- DDU526G0167
- DDU827G0012

Identifier: 2.4.1.4.1.4
Parent bin: Cellular respiration > oxidative phosphorylation > NADH dehydrogenase complex > non-core modules > alpha subcomplex
